A KEGG organism pathway
Organism: Aspergillus fischeri (Eukaryotes > Fungi > Ascomycetes > Eurotiomycetes)
Projected from a reference pathway through KEGG orthologs, so not all of it need apply to this organism.

## Reactions
* O-1-Alk-1-enyl-2-acyl-sn-glycero-3-phosphoethanolamine => 1-(1-Alkenyl)-sn-glycero-3-phosphoethanolamine. O-1-Alk-1-enyl-2-acyl-sn-glycero-3-phosphoethanolamine + H2O <=> 1-(1-Alkenyl)-sn-glycero-3-phosphoethanolamine + Carboxylate (R07379, EC 3.1.1.4). Catalysed by TAG lipase / steryl ester hydrolase / phospholipase A2 / LPA acyltransferase: NFIA_107730; cytosolic phospholipase A2: NFIA_087160.
* O-1-Alk-1-enyl-2-acyl-sn-glycero-3-phosphoethanolamine => 1-Alkenyl-2-acylglycerol. O-1-Alk-1-enyl-2-acyl-sn-glycero-3-phosphoethanolamine + H2O <=> 1-Alkenyl-2-acylglycerol + Ethanolamine phosphate (R07381, EC 3.1.4.3). Catalysed by phospholipase C: NFIA_002510.
* O-1-Alk-1-enyl-2-acyl-sn-glycero-3-phosphoethanolamine <=> 1-Alkenyl-2-acylglycerol. O-1-Alk-1-enyl-2-acyl-sn-glycero-3-phosphoethanolamine + CMP <=> 1-Alkenyl-2-acylglycerol + CDP-ethanolamine (R07384, EC 2.7.8.1). Catalysed by ethanolaminephosphotransferase: NFIA_070600, NFIA_097750.
* 1-Radyl-2-acyl-sn-glycero-3-phosphocholine => 1-Organyl-2-lyso-sn-glycero-3-phosphocholine. 1-Radyl-2-acyl-sn-glycero-3-phosphocholine + H2O <=> 1-Organyl-2-lyso-sn-glycero-3-phosphocholine + Carboxylate (R07387, EC 3.1.1.4). Catalysed by TAG lipase / steryl ester hydrolase / phospholipase A2 / LPA acyltransferase: NFIA_107730; cytosolic phospholipase A2: NFIA_087160.
* 1-Alkyl-2-acylglycerol => 1-Alkyl-2-acylglycerophosphoethanolamine. CDP-ethanolamine + 1-Alkyl-2-acylglycerol <=> CMP + 1-Alkyl-2-acylglycerophosphoethanolamine (R06364, EC 2.7.8.1). Catalysed by ethanolaminephosphotransferase: NFIA_070600, NFIA_097750.
* O-Alkylglycerone phosphate => 1-Alkyl-sn-glycero-3-phosphate. 1-Alkyl-sn-glycero-3-phosphate + NADP+ <=> O-Alkylglycerone phosphate + NADPH + H+ (R04360, EC 1.1.1.101). Catalysed by 1-acylglycerone phosphate reductase: NFIA_028830, NFIA_049790.

Name of this pathway: Ether lipid metabolism - Aspergillus fischeri
KEGG pathway nfi00565
Class: Metabolism > Lipid metabolism
